# Glyoxylate and dicarboxylate metabolism - Vanderwaltozyma polyspora
KEGG pathway vpo00630
Organism: Vanderwaltozyma polyspora (Eukaryotes > Fungi > Ascomycetes > Saccharomycetes)
Projected from a reference pathway through KEGG orthologs, so not all of it need apply to this organism.
Class: Metabolism > Carbohydrate metabolism

Glyoxylate cycle (module M00012, complete in this genome)
1) Acetyl-CoA + Oxaloacetate <=> Citrate. Citrate + CoA <=> Acetyl-CoA + H2O + Oxaloacetate (R00351, EC 2.3.3.1). Catalysed by citrate synthase: Kpol_1014p7, Kpol_354p6.
2) Citrate <=> cis-Aconitate. Citrate <=> cis-Aconitate + H2O (R01325, EC 4.2.1.3). Catalysed by aconitate hydratase: Kpol_1026p29.
3) cis-Aconitate <=> Isocitrate. Isocitrate <=> cis-Aconitate + H2O (R01900, EC 4.2.1.3). Catalysed by aconitate hydratase: Kpol_1026p29.
4) Isocitrate => Glyoxylate. Isocitrate <=> Succinate + Glyoxylate (R00479, EC 4.1.3.1). Catalysed by isocitrate/methylisocitrate lyase: Kpol_1036p1, Kpol_467p7.
5) Acetyl-CoA + Glyoxylate <=> (S)-Malate. (S)-Malate + CoA <=> Acetyl-CoA + H2O + Glyoxylate (R00472, EC 2.3.3.9). Catalysed by malate synthase: Kpol_505p19.
6) (S)-Malate <=> Oxaloacetate. (S)-Malate + NAD+ <=> Oxaloacetate + NADH + H+ (R00342, EC 1.1.1.37). Catalysed by malate dehydrogenase: Kpol_1020p28, Kpol_1041p28, Kpol_1073p7, Kpol_1076p4.

Photorespiration (module M00532, partly present)
1) D-Ribulose 1,5-bisphosphate => 2-Phosphoglycolate + 3-Phospho-D-glycerate. Reaction R03140. No gene is listed for this step.
2) 2-Phosphoglycolate => Glycolate. Reaction R01334. No gene is listed for this step.
3) Glycolate + Oxygen <=> Glyoxylate + Hydrogen peroxide. Reaction R00475. No gene is listed for this step.
4) Hydrogen peroxide => Oxygen. 2 Hydrogen peroxide <=> Oxygen + 2 H2O (R00009, EC 1.11.1.6). Catalysed by catalase: Kpol_284p1, Kpol_333p5.
5) From the product of step 3: Glyoxylate + L-Glutamate => 2-Oxoglutarate + Glycine. Glycine + 2-Oxoglutarate <=> Glyoxylate + L-Glutamate (R00372, EC 2.6.1.44). Catalysed by alanine-glyoxylate transaminase / serine-glyoxylate transaminase / serine-pyruvate transaminase: Kpol_1035p37.
Alternative to step 5: Glyoxylate => Glycine. L-Alanine + Glyoxylate <=> Pyruvate + Glycine (R00369, EC 2.6.1.44). Catalysed by alanine-glyoxylate transaminase / serine-glyoxylate transaminase / serine-pyruvate transaminase: Kpol_1035p37.
6) Glycine => L-Serine. 5,10-Methylenetetrahydrofolate + Glycine + H2O <=> Tetrahydrofolate + L-Serine (R00945, EC 2.1.2.1). Catalysed by glycine hydroxymethyltransferase: Kpol_1035p36, Kpol_1058p20.
7) L-Serine + Glyoxylate <=> Hydroxypyruvate + Glycine (R00588, EC 2.6.1.45). Catalysed by alanine-glyoxylate transaminase / serine-glyoxylate transaminase / serine-pyruvate transaminase: Kpol_1035p37.
8) Hydroxypyruvate => D-Glycerate. D-Glycerate + NAD+ <=> Hydroxypyruvate + NADH + H+ (R01388, EC 1.1.1.26). Catalysed by glyoxylate reductase: Kpol_2000p72.
9) D-Glycerate => 3-Phospho-D-glycerate. ATP + D-Glycerate <=> ADP + 3-Phospho-D-glycerate (R01514, EC 2.7.1.31). Catalysed by D-glycerate 3-kinase: Kpol_1050p38.
10) From the product of step 7: Glycine => Ammonia. Glycine + Tetrahydrofolate + NAD+ <=> 5,10-Methylenetetrahydrofolate + Ammonia + CO2 + NADH + H+ (R01221, EC 1.4.1.27). Catalysed by glycine cleavage system P protein (glycine dehydrogenase): Kpol_1002p13; dihydrolipoyl dehydrogenase: Kpol_1011p13; glycine cleavage system T protein (aminomethyltransferase): Kpol_1036p5; glycine cleavage system H protein: Kpol_538p38.

Further reactions
Acetyl-CoA => Acetoacetyl-CoA. 2 Acetyl-CoA <=> CoA + Acetoacetyl-CoA (R00238, EC 2.3.1.9). Catalysed by acetyl-CoA C-acetyltransferase: Kpol_1007p15.
Oxalate => Oxalyl-CoA. ATP + Oxalate + CoA <=> AMP + Diphosphate + Oxalyl-CoA (R01558, EC 6.2.1.8). Catalysed by oxalate---CoA ligase: Kpol_534p44.
Glycolate <=> Glyoxylate. Glycolate + NAD+ <=> Glyoxylate + NADH + H+ (R00717, EC 1.1.1.26). Catalysed by glyoxylate reductase: Kpol_2000p72.
L-Glutamate => L-Glutamine. ATP + L-Glutamate + Ammonia <=> ADP + Orthophosphate + L-Glutamine (R00253, EC 6.3.1.2). Catalysed by glutamine synthetase: Kpol_520p10.
Acetate => Acetyl-CoA. ATP + Acetate + CoA <=> AMP + Diphosphate + Acetyl-CoA (R00235, EC 6.2.1.1). Catalysed by acetyl-CoA synthetase: Kpol_397p5, Kpol_538p43.
N-Formylderivatives => Formate. L-Formylkynurenine + H2O <=> Formate + L-Kynurenine (R01959, EC 3.5.1.9). Catalysed by kynurenine formamidase: Kpol_1004p28.

Modules complete in this genome
Glyoxylate cycle (M00012)
Glycine cleavage system (M00621)
